External stimuli response > pathogen > defense mechanisms > systemic acquired resistance (SAR) > pipecolic acid metabolism > pipecolate N-hydroxylase (FMO1)
Oryza sativa Japonica Group, MapMan bin assignment (MapMan store resource 541)

Identifier: 26.9.3.1.5.3
Parent bin: External stimuli response > pathogen > defense mechanisms > systemic acquired resistance (SAR) > pipecolic acid metabolism

Genes assigned to this bin (1):
- LOC107275877 (probable flavin-containing monooxygenase 1)
